Organism: Brassica rapa

Inferred computationally, by protein orthology, from the curated rice pathway; names of forms and residue numbers follow that pathway's proteins.

Steps:

(1) Conversion of Glu-6P into Inositol-3P
Glc6P → I3P
Compartment: cytosol
Enzyme or catalyst: Homologues of MIPS1, inositol-3-phosphate synthase activity (EC 5.5.1.4)
Where:
  Glc6P = D-glucopyranose 6-phosphate
  I3P = 1D-myo-inositol 3-phosphate
  Homologues of MIPS1 = any of A04p022170.1_BraROA, A09p071310.1_BraROA, A01p000890.1_BraROA, A10g506830.1_BraROA, A02p003890.1_BraROA

Genes (5): A01p000890.1_BraROA, A02p003890.1_BraROA, A04p022170.1_BraROA, A09p071310.1_BraROA, A10g506830.1_BraROA

Name of the pathway: Myo-inositol biosynthesis
Plant Reactome R-BRA-1119378; GO: inositol biosynthetic process (GO:0006021)

Parent pathway: Secondary metabolism